Polyketide sugar unit biosynthesis in unclassified Prevotella (metagenomic species pangenome msp_0997)
Subsystem of Gut microbiome atlas model msp_0997, a genome-scale metabolic model of unclassified Prevotella (metagenomic species pangenome msp_0997). It holds 3 reactions.
The model file names no subsystems; reactions are grouped by the subsystem or pathway that their identifiers have in BiGG, VMH, KEGG or MetaCyc, so a group may be only a fragment of its pathway.

1. rxn04285, EC 2.6.1.89
   2-Oxoglutarate + dTDP-3-amino-3,6-dideoxy-D-glucose -> L-Glutamate + dTDP-3-oxo-6-deoxy-D-glucose  (cytosol)

2. rxn04288, EC 2.6.1.-
   2-Oxoglutarate + dTDP-3-amino-3,4,6-trideoxy-D-glucose -> L-Glutamate + dTDP-3-oxo-4,6-dideoxy-D-glucose  (cytosol)

3. dTDP-4-oxo-2,6-dideoxy-D-glucose:NADP+ 3-oxidoreductase (rxn14275), EC 1.1.1.-
   NADPH + H+ + dTDP-3,4-dioxo-2,6-dideoxy-D-glucose <-> NADP + dTDP-4-oxo-2,6-dideoxy-D-glucose  (cytosol)